Organism: Oxylabes madagascariensis. Proteins placed by automatic annotation (unreviewed entries).

Sub-pathway: (S)-lactate from pyruvate
Step 1 of 1: L-lactate dehydrogenase (EC 1.1.1.27). Genes: Ldha (OXYMAD_R08359, A0A7L2QU93), Ldhb (OXYMAD_R01619, A0A7L2R271)
  (S)-lactate + NAD(+) = pyruvate + NADH + H(+) [RHEA:23444]

Pathway: pyruvate fermentation to lactate (fermentation) in Oxylabes madagascariensis.
